EMBL GEMs Desulfotignum balticum DSM 7044: Glyoxylate and dicarboxylate metabolism
Organism: Desulfotignum balticum DSM 7044
4 reactions and 5 genes.
The model file names no subsystems; reactions are grouped by the subsystem or pathway that their identifiers have in BiGG, VMH, KEGG or MetaCyc, so a group may be only a fragment of its pathway.

1. Glycolate oxidase, EC 1.1.3.15
   Glycolate + O2 -> Glyoxylate + Hydrogen peroxide  (cytosol)
   Genes: WP_006966020.1 or WP_024336535.1 or WP_084489726.1

2. Glyoxylate dehydrogenase, EC 1.2.3.5
   Glyoxylate + H2O + O2 -> H+ + Hydrogen peroxide + Oxalate  (cytosol)
   Genes: WP_084489753.1

3. Serine-glyoxilate aminotransferase, EC 2.6.1.45
   Glyoxylate + L-Serine <-> Glycine + Hydroxypyruvate  (cytosol)

4. Glycine oxidase, EC 1.4.3.19, 1.4.3.3
   Glycine + H2O + O2 -> Glyoxylate + Hydrogen peroxide + Ammonium  (cytosol)
   Genes: WP_024334218.1